Enzyme: A6HGI0
Organism: Rattus norvegicus (translated from human by orthology)
Modification: phosphorylation

Substrates and sites (the sources may list a subunit or partner of the modifying enzyme):
Q6LED0: Thr4 [PhosphoSite]